FoF1-type ATP synthase in Ectobacillus JY-23

Genome GCF_023022965.1 (Bacilli); 9 of 12 orthologous groups present.

- AtpA, FoF1-type ATP synthase, alpha subunit (COG0056; EC 7.1.2.2): MUG87_RS11605 (WP_247082280.1, 502 aa)
  ATP + H2O + 4 H(+)(in) = ADP + phosphate + 5 H(+)(out)
- AtpD, FoF1-type ATP synthase, beta subunit (COG0055; EC 7.1.2.2): MUG87_RS11595 (WP_247082278.1, 467 aa)
  ATP + H2O + 4 H(+)(in) = ADP + phosphate + 5 H(+)(out)
- AtpG, FoF1-type ATP synthase, gamma subunit (COG0224; EC 7.1.2.2): MUG87_RS11600 (WP_124564095.1, 285 aa)
  ATP + H2O + 4 H(+)(in) = ADP + phosphate + 5 H(+)(out)
- AtpH, FoF1-type ATP synthase, delta subunit (COG0712; EC 7.1.2.2): MUG87_RS11610 (WP_124564097.1, 180 aa)
  ATP + H2O + 4 H(+)(in) = ADP + phosphate + 5 H(+)(out)
- AtpC, FoF1-type ATP synthase, epsilon subunit (COG0355; EC 7.1.2.2): MUG87_RS11590 (WP_247082275.1, 133 aa)
  ATP + H2O + 4 H(+)(in) = ADP + phosphate + 5 H(+)(out)
- AtpB, FoF1-type ATP synthase, membrane subunit a (COG0356; EC 7.1.2.2): MUG87_RS11625 (WP_247082282.1, 239 aa)
  ATP + H2O + 4 H(+)(in) = ADP + phosphate + 5 H(+)(out)
- AtpF, FoF1-type ATP synthase, membrane subunit b or b' (COG0711; EC 7.1.2.2): MUG87_RS11615 (WP_247087664.1, 167 aa)
  ATP + H2O + 4 H(+)(in) = ADP + phosphate + 5 H(+)(out)
- AtpE, FoF1-type ATP synthase, membrane subunit c/Archaeal/vacuolar-type H+-ATPase, subunit K (COG0636; EC 7.1.2.2): MUG87_RS11620 (WP_124564099.1, 72 aa)
  ATP + H2O + 4 H(+)(in) = ADP + phosphate + 5 H(+)(out)
- AtpZ, FoF1-type ATP synthase AtpZ/Atp1/AtpQ subunit, putative Ca2+/Mg2+ transporter (COG5336; EC 7.1.2.2): MUG87_RS14600 (WP_247083098.1, 242 aa)
  ATP + H2O + 4 H(+)(in) = ADP + phosphate + 5 H(+)(out)
Not found in this genome: AtpI (COG3312), Atp1 (COG5756), AtpR (COG5757)
